Organism: Lupinus albus
Source: MapMan bin assignment (PLAZA 5.0)

P-coumaroyl-CoA biosynthesis (21):
Lalb_Chr01g0004411, Lalb_Chr01g0018751, Lalb_Chr02g0142261, Lalb_Chr02g0156081, Lalb_Chr04g0251741, Lalb_Chr04g0262601, Lalb_Chr05g0211251, Lalb_Chr06g0171591, Lalb_Chr07g0178871, Lalb_Chr07g0180391, Lalb_Chr10g0103801, Lalb_Chr12g0199321, Lalb_Chr12g0205371, Lalb_Chr13g0294951, Lalb_Chr13g0301931, Lalb_Chr17g0349331, Lalb_Chr18g0054161, Lalb_Chr21g0306151, Lalb_Chr25g0278581, Lalb_Chr25g0279621, Lalb_Chr25g0289081

Flavonoid biosynthesis (63):
Lalb_Chr01g0010781, Lalb_Chr02g0143921, Lalb_Chr02g0150311, Lalb_Chr02g0156871, Lalb_Chr03g0026901, Lalb_Chr03g0026911, Lalb_Chr03g0034511, Lalb_Chr03g0036641, Lalb_Chr04g0257661, Lalb_Chr05g0211281, Lalb_Chr05g0216711, Lalb_Chr05g0217931, Lalb_Chr05g0219351, Lalb_Chr06g0164121, Lalb_Chr06g0164741, Lalb_Chr06g0164761, Lalb_Chr06g0171981, Lalb_Chr06g0172751, Lalb_Chr07g0180261, Lalb_Chr07g0186761, Lalb_Chr07g0193551, Lalb_Chr07g0193991, Lalb_Chr08g0239161, Lalb_Chr08g0239561, Lalb_Chr08g0241871,
Lalb_Chr09g0319721, Lalb_Chr09g0319731, Lalb_Chr09g0320251, Lalb_Chr09g0320261, Lalb_Chr09g0321711, Lalb_Chr09g0326261, Lalb_Chr09g0327131, Lalb_Chr09g0328461, Lalb_Chr09g0328471, Lalb_Chr10g0101941, Lalb_Chr11g0065541, Lalb_Chr11g0065771, Lalb_Chr11g0067431, Lalb_Chr12g0197151, Lalb_Chr12g0209631, Lalb_Chr13g0300371, Lalb_Chr13g0302901, Lalb_Chr15g0083691, Lalb_Chr15g0085591, Lalb_Chr16g0376591, Lalb_Chr16g0379911, Lalb_Chr16g0388871, Lalb_Chr16g0391241, Lalb_Chr17g0341531, Lalb_Chr17g0341871,
Lalb_Chr17g0343901, Lalb_Chr17g0343911, Lalb_Chr17g0343921, Lalb_Chr18g0059771, Lalb_Chr19g0124151, Lalb_Chr19g0128831, Lalb_Chr19g0139921, Lalb_Chr20g0122021, Lalb_Chr20g0122031, Lalb_Chr21g0307781, Lalb_Chr21g0311791, Lalb_Chr22g0354671, Lalb_Chr23g0272211

Coumarin biosynthesis (1):
Lalb_Chr20g0121341

MapMan bin: Secondary metabolism > phenolics
Identifier: 9.2
Parent bin: Secondary metabolism
Child terms with annotated genes: Secondary metabolism > phenolics > p-coumaroyl-CoA biosynthesis (21); Secondary metabolism > phenolics > flavonoid biosynthesis (63); Secondary metabolism > phenolics > coumarin biosynthesis (1)
